Organism: Rattus norvegicus (translated from human by orthology)

Regulation collected from pathway and interaction resources:
1. Signalling regulators without a cited paper, each acts on [this gene product]: Egfr [PhosphoPoint]
2. A0A0G2JSI8 induces transcription of [this gene product] [DoRothEA-reviews, ExTRI, DoRothEA confidence A; PMID 12734361, 17721441]
3. Foxp3 regulates transcription of [this gene product] [HTRIdb; PMID 20554955]
4. Binding partners, no direction known: A0A0G2K8U8 [HINT, HPRD; PMID 10917521, 11297532, 21768335, 22023369, 24334029, 26444434, 26850169, 15037082]; A0A8I5ZZL6 [HINT, SPIKE; PMID 21998254, 22839360, 24463572, 29902444, 9530559, 16189514]; A0A8I6A4U0 [HINT, SPIKE; PMID 21998254, 22839360, 24463572, 29902444, 9530559, 16189514]; Fcgr2b [HINT, Lit-BM-17, SPIKE; PMID 11567028, 23744091, 17145710]; Iglc1 [HINT, SPIKE; PMID 21998254, 22839360, 24463572, 29902444, 9530559, 16189514]; [this gene product] [HINT, HPRD; PMID 10678837, 10917521, 11297532, 11498595, 12527303, 16646632, 17368483, 17395205, 17400754, 19236877, 19250681, 1942055, 19924842, 20675355, 21768335, 21856937, 22023369, 22484364, 22543237, 22553781, 23025485, 23744091, 23745692, 23924797, 23929778, 24334029, 24522230, 24576605, 25036289, 25450767, 25561553, 25743157, 25880481, 25925696, 26299673, 26444434, 26527150, 26850169, 26996964, 28318221, 28475752, 28528777, 28604720, 28816592, 28985438, 34877503, 35981028, 36241613, 36814926, 7236608, 7788293, 4138920, 955567, 992566]; P20766 [HINT, SPIKE; PMID 21998254, 22839360, 24463572, 29902444, 9530559, 16189514]

Target: P20762
Identifier: P20762
Protein name: Ig gamma-2C chain C region